Folate metabolism in Capra hircus
Subsystem of 9925 (GEMsforTrophicLevels), a genome-scale metabolic model of Capra hircus. It holds 65 reactions and 28 genes.

reaction | equation | compartment | EC | gene rule | PMID
HMR_3925 | dihydrobiopterin + H+ + NADH <-> NAD+ + tetrahydrobiopterin | cytosol | 1.5.1.34 | QDPR | 7317032
HMR_4654 | folate + NADH <-> dihydrofolate + NAD+ | cytosol | 1.5.1.3 | LOC102169668 or DHFR or ENSCHIG00000019720 | 15153070, 1631094, 6882460
HMR_4332 | dihydrofolate + H+ + NADH <-> NAD+ + THF | cytosol | 1.5.1.3 | LOC102169668 or DHFR or ENSCHIG00000019720 | 15153070, 1631094, 6882460
HMR_3972 | formaldehyde + THF -> 5,10-methylene-THF + H2O | cytosol | - | - | -
HMR_4442 | 5,10-methenyl-THF + NADPH <-> 5,10-methylene-THF + NADP+ | cytosol | 1.5.1.5 | MTHFD1 | 12937168, 14597174, 15033905, 16171773, 23838, 3053686, 8218174
HMR_4446 | 5,10-methylene-THF + 2 H+ + NADPH -> 5-methyl-THF + NADP+ | cytosol | 1.5.1.20 | MTHFR | 7920641
HMR_4448 | 5,10-methylene-THF + 2 H+ + NADH -> 5-methyl-THF + NAD+ | cytosol | 1.5.1.20 | MTHFR | 1119805, 2383427
HMR_8144 | 5,10-methenyl-THF + NADH <-> 5,10-methylene-THF + NAD+ | cytosol | 1.5.1.5 | MTHFD1 | -
HMR_4333 | dihydrofolate + H+ + NADPH <-> NADP+ + THF | cytosol | 1.5.1.3 | LOC102169668 or DHFR or ENSCHIG00000019720 | 15153070, 16171773, 1631094, 6882460, 962851
HMR_4338 | ATP + formate + THF -> 10-formyl-THF + ADP + Pi | cytosol | 3.5.4.9, 6.3.4.3 | MTHFD1 | 12024029, 16171773, 3053686
HMR_4336 | 10-formyl-THF + H2O + NADP+ -> CO2 + H+ + NADPH + THF | cytosol | 1.5.1.6 | ALDH1L1 or ALDH1L2 | 10204077, 12065246, 2733692, 3196754
HMR_8108 | 4 ATP + 4 glutamate + THF -> 4 ADP + 4 H+ + pentaglutamyl-folate(THF) + 4 Pi | cytosol | 6.3.2.17 | FPGS | -
HMR_8109 | ATP + glutamate + pentaglutamyl-folate(THF) -> ADP + H+ + hexaglutamyl-folate(THF) + Pi | cytosol | 6.3.2.17 | FPGS | -
HMR_8110 | ATP + glutamate + hexaglutamyl-folate(THF) -> ADP + H+ + heptaglutamyl-folate(THF) + Pi | cytosol | 6.3.2.17 | FPGS | -
HMR_4503 | 10-formyl-THF + H+ <-> 5,10-methenyl-THF + H2O | cytosol | 3.5.4.9 | MTHFD1 | 12937168, 16171773, 3053686
HMR_3929 | 5,10-methenyl-THF + NH3 <-> 5-formiminotetrahydrofolate + H+ | cytosol | 4.3.1.4 | FTCD | 10673422, 10773664, 14697341, 15272307, 7050870
HMR_7908 | 10-formyl-THF + 4 ATP + 4 glutamate -> 10-formyl-THF-glu(5) + 4 ADP + 4 H+ + 4 Pi | cytosol | 6.3.2.17 | FPGS | -
HMR_7910 | 10-formyl-THF-glu(5) + ATP + glutamate -> 10-formyl-THF-glu(6) + ADP + H+ + Pi | cytosol | 6.3.2.17 | FPGS | -
HMR_7912 | 10-formyl-THF-glu(6) + ATP + glutamate -> 10-formyl-THF-glu(7) + ADP + H+ + Pi | cytosol | 6.3.2.17 | FPGS | -
HMR_4655 | folate + NADPH <-> dihydrofolate + NADP+ | cytosol | 1.5.1.3 | LOC102169668 or DHFR or ENSCHIG00000019720 | 15153070, 16171773, 1631094, 4396284, 6882460, 962851
HMR_8105 | 4 ATP + dihydrofolate + 4 glutamate -> 4 ADP + 4 H+ + pentaglutamyl-folate(DHF) + 4 Pi | cytosol | 6.3.2.17 | FPGS | -
HMR_8106 | ATP + glutamate + pentaglutamyl-folate(DHF) -> ADP + H+ + hexaglutamyl-folate(DHF) + Pi | cytosol | 6.3.2.17 | FPGS | -
HMR_8107 | ATP + glutamate + hexaglutamyl-folate(DHF) -> ADP + H+ + heptaglutamyl-folate(DHF) + Pi | cytosol | 6.3.2.17 | FPGS | -
HMR_4656 | folate + NADPH -> dihydrofolate + NADP+ | mitochondria | 1.5.1.3 | LOC102169668 or DHFR or ENSCHIG00000019720 | 15153070, 16171773, 1631094, 4396284, 6882460, 962851
HMR_4335 | dihydrofolate + H+ + NADPH <-> NADP+ + THF | mitochondria | 1.5.1.3 | LOC102169668 or DHFR or ENSCHIG00000019720 | 15153070, 16171773, 1631094, 6882460, 962851
HMR_3923 | glycine + NAD+ + THF -> 5,10-methylene-THF + CO2 + H+ + NADH + NH3 | mitochondria | 1.8.1.4, 2.1.2.10 | (ENSCHIG00000002871 or ENSCHIG00000007981 or LOC108634030 or ENSCHIG00000010635 or ENSCHIG00000011847 or ENSCHIG00000016762 or GCSH) and AMT and GLDC and DLD | 7916605
HMR_4440 | 5,10-methenyl-THF + NADH <-> 5,10-methylene-THF + NAD+ | mitochondria | 1.5.1.15 | LOC102179276 or MTHFD2 | 12024029, 1392622, 16171773, 3258307, 8218174
HMR_4444 | 5,10-methenyl-THF + NADPH <-> 5,10-methylene-THF + NADP+ | mitochondria | 1.5.1.5 | MTHFD1 or MTHFD2 or MTHFD1L | 12937168, 14597174, 15033905, 16171773, 23838, 3053686, 8218174
HMR_4340 | ATP + formate + THF -> 10-formyl-THF + ADP + Pi | mitochondria | 3.5.4.9, 6.3.4.3 | LOC102179276 or MTHFD2 or MTHFD1L | 12024029, 16171773, 3053686
HMR_4505 | 10-formyl-THF + H+ <-> 5,10-methenyl-THF + H2O | mitochondria | 3.5.4.9 | LOC102179276 or MTHFD2 or MTHFD1L | 12937168, 16171773, 3053686
HMR_4665 | 5,10-methenyl-THF + H2O -> 5-formyl-THF + H+ | mitochondria | 2.1.2.10 | (ENSCHIG00000002871 or ENSCHIG00000007981 or LOC108634030 or ENSCHIG00000010635 or ENSCHIG00000011847 or ENSCHIG00000016762 or GCSH) and AMT and GLDC and DLD | 7916605
HMR_4666 | 5-formyl-THF + ATP -> 5,10-methenyl-THF + ADP + Pi | mitochondria | 6.3.3.2 | LOC102172393 | 12207015, 12764149, 8522195
HMR_7909 | 10-formyl-THF + 4 ATP + 4 glutamate -> 10-formyl-THF-glu(5) + 4 ADP + 4 H+ + 4 Pi | mitochondria | 6.3.2.17 | FPGS | -
HMR_7911 | 10-formyl-THF-glu(5) + ATP + glutamate -> 10-formyl-THF-glu(6) + ADP + H+ + Pi | mitochondria | 6.3.2.17 | FPGS | -
HMR_7913 | 10-formyl-THF-glu(6) + ATP + glutamate -> 10-formyl-THF-glu(7) + ADP + H+ + Pi | mitochondria | 6.3.2.17 | FPGS | -
HMR_8115 | 4 ATP + 4 glutamate + THF -> 4 ADP + 4 H+ + pentaglutamyl-folate(THF) + 4 Pi | mitochondria | 6.3.2.17 | FPGS | -
HMR_8116 | ATP + glutamate + pentaglutamyl-folate(THF) -> ADP + H+ + hexaglutamyl-folate(THF) + Pi | mitochondria | 6.3.2.17 | FPGS | -
HMR_8117 | ATP + glutamate + hexaglutamyl-folate(THF) -> ADP + H+ + heptaglutamyl-folate(THF) + Pi | mitochondria | 6.3.2.17 | FPGS | -
HMR_8112 | 4 ATP + dihydrofolate + 4 glutamate -> 4 ADP + 4 H+ + pentaglutamyl-folate(DHF) + 4 Pi | mitochondria | 6.3.2.17 | FPGS | -
HMR_8113 | ATP + glutamate + pentaglutamyl-folate(DHF) -> ADP + H+ + hexaglutamyl-folate(DHF) + Pi | mitochondria | 6.3.2.17 | FPGS | -
HMR_8114 | ATP + glutamate + hexaglutamyl-folate(DHF) -> ADP + H+ + heptaglutamyl-folate(DHF) + Pi | mitochondria | 6.3.2.17 | FPGS | -
5-Formyltetrahydrofolate:L-Glutamate N-Formiminotransferase | 5-formyl-THF + glutamate -> H+ + THF + N-formyl-L-glutamate | cytosol | 2.1.2.5 | FTCD | -
HMR_7145 | GTP + H2O -> cPMP + PPi | cytosol | 4.1.99.18 | MOCS1 | -
HMR_7146 | cPMP + 7 H+ + 8 NADPH + 2 PAPS -> 8 H2O + molybdopterin + 8 NADP+ + 2 PAP | cytosol | - | MOCS2 | -
HMR_7147 | ATP + H+ + molybdopterin -> adenylated molybdopterin + PPi | cytosol | 2.7.7.75 | GPHN | -
HMR_7922 | 10-formyl-THF-glu(7) + H2O -> 10-formyl-THF-glu(6) + glutamate | extracellular | 3.4.19.9 | GGH | -
HMR_7921 | 10-formyl-THF-glu(6) + H2O -> 10-formyl-THF-glu(5) + glutamate | extracellular | 3.4.19.9 | GGH | -
HMR_7920 | 10-formyl-THF-glu(5) + 4 H2O -> 10-formyl-THF + 4 glutamate | extracellular | 3.4.19.9 | GGH | -
HMR_7925 | 10-formyl-THF-glu(7) + H2O -> 10-formyl-THF-glu(6) + glutamate | lysosome | 3.4.19.9 | GGH | -
HMR_7919 | 10-formyl-THF-glu(6) + H2O -> 10-formyl-THF-glu(5) + glutamate | lysosome | 3.4.19.9 | GGH | -
HMR_7916 | 10-formyl-THF-glu(5) + 4 H2O -> 10-formyl-THF + 4 glutamate | lysosome | 3.4.19.9 | GGH | -
HMR_8139 | H2O + heptaglutamyl-folate(DHF) -> glutamate + hexaglutamyl-folate(DHF) | extracellular | 3.4.19.9 | GGH | -
HMR_8135 | H2O + hexaglutamyl-folate(DHF) -> glutamate + pentaglutamyl-folate(DHF) | extracellular | 3.4.19.9 | GGH | -
HMR_8129 | 4 H2O + pentaglutamyl-folate(DHF) -> dihydrofolate + 4 glutamate | extracellular | 3.4.19.9 | GGH | -
HMR_8140 | H2O + heptaglutamyl-folate(DHF) -> glutamate + hexaglutamyl-folate(DHF) | lysosome | 3.4.19.9 | GGH | -
HMR_8136 | H2O + hexaglutamyl-folate(DHF) -> glutamate + pentaglutamyl-folate(DHF) | lysosome | 3.4.19.9 | GGH | -
HMR_8130 | 4 H2O + pentaglutamyl-folate(DHF) -> dihydrofolate + 4 glutamate | lysosome | 3.4.19.9 | GGH | -
HMR_8141 | H2O + heptaglutamyl-folate(THF) -> glutamate + hexaglutamyl-folate(THF) | extracellular | 3.4.19.9 | GGH | -
HMR_8137 | H2O + hexaglutamyl-folate(THF) -> glutamate + pentaglutamyl-folate(THF) | extracellular | 3.4.19.9 | GGH | -
HMR_8132 | 4 H2O + pentaglutamyl-folate(THF) -> 4 glutamate + THF | extracellular | 3.4.19.9 | GGH | -
HMR_8142 | H2O + heptaglutamyl-folate(THF) -> glutamate + hexaglutamyl-folate(THF) | lysosome | 3.4.19.9 | GGH | -
HMR_8138 | H2O + hexaglutamyl-folate(THF) -> glutamate + pentaglutamyl-folate(THF) | lysosome | 3.4.19.9 | GGH | -
HMR_8133 | 4 H2O + pentaglutamyl-folate(THF) -> 4 glutamate + THF | lysosome | 3.4.19.9 | GGH | -
HMR_8143 | 5-formyl-THF + ATP -> 5,10-methenyl-THF + ADP + Pi | cytosol | 6.3.3.2 | LOC102172393 | -
HMR_8758 | formate + NAD+ -> CO2 + NADH | cytosol | 1.5.1.6 | ALDH1L1 or ALDH1L2 | -

Genes: ENSCHIG00000002871, ENSCHIG00000007981, LOC108634030, ENSCHIG00000010635, ENSCHIG00000011847, ENSCHIG00000016762, GCSH, AMT, GLDC, DLD, QDPR, FTCD, LOC102169668, DHFR, ENSCHIG00000019720, ALDH1L1, ALDH1L2, MTHFD1, LOC102179276, MTHFD2, MTHFD1L, MTHFR, LOC102172393, MOCS1, MOCS2, GPHN, FPGS, GGH